Protein neddylation in Leishmania major

Class: Protein modification. Proteins placed by automatic annotation (unreviewed entries).

Other members. Genes: LMJF_01_0710 (E9AC62)
